One subsystem of EMBL GEMs Micromonospora avicenniae DSM 45758, a genome-scale metabolic model of Micromonospora avicenniae DSM 45758: 10 reactions and 8 genes.
The model file names no subsystems; reactions are grouped by the subsystem or pathway that their identifiers have in BiGG, VMH, KEGG or MetaCyc, so a group may be only a fragment of its pathway.

1. Acyl Carrier Protein Synthase, EC 3.6.1.-
   Coenzyme A + H2O -> 2 H+ + Pantetheine 4'-phosphate + Adenosine 3',5'-bisphosphate  (cytosol)
   Genes: WP_076467165.1

2. Futalosine synthase
   Chorismate + H+ + IMP + Phosphoenolpyruvate -> CO2 + 2 Phosphate + Pyruvate + Futalosine  (cytosol)
   Genes: WP_076469095.1

3. Futalosine hydrolase, EC 3.2.2.26
   H2O + Futalosine -> Hypoxanthine + De-hypoxanthine futalosine  (cytosol)

4. Dehypoxanthinylfutalosine cyclase
   2 S-Adenosyl-L-methionine + 2 Flavodoxin reduced + De-hypoxanthine futalosine -> 2 5'-Deoxyadenosine + 2 Flavodoxin semi oxidized + 2 L-Methionine + Cyclic de-hypoxanthine futalosine  (cytosol)
   Genes: WP_076469053.1 or WP_076469116.1

5. 1,4-dihydroxy-6-naphthoate synthase
   Cyclic de-hypoxanthine futalosine -> 1,4-Dihydroxy-2-naphthoate + D-Glyceraldehyde  (cytosol)
   Genes: WP_076470850.1

6. Hydroxymethylpyrimidine kinase (CTP)
   4-Amino-5-hydroxymethyl-2-methylpyrimidine + CTP -> 4-Amino-2-methyl-5-phosphomethylpyrimidine + CDP + H+  (cytosol)
   Genes: WP_076466635.1

7. Hydroxymethylpyrimidine kinase (UTP)
   4-Amino-5-hydroxymethyl-2-methylpyrimidine + UTP -> 4-Amino-2-methyl-5-phosphomethylpyrimidine + H+ + UDP  (cytosol)
   Genes: WP_076466635.1

8. Hydroxymethylpyrimidine kinase (GTP)
   4-Amino-5-hydroxymethyl-2-methylpyrimidine + GTP -> 4-Amino-2-methyl-5-phosphomethylpyrimidine + GDP + H+  (cytosol)
   Genes: WP_076466635.1

9. 2C-methyl-D-erythritol 2,4 cyclodiphosphate dehydratase
   2-C-methyl-D-erythritol 2,4-cyclodiphosphate + H+ + Ferredoxin (reduced form 4:2) -> 1-hydroxy-2-methyl-2-(E)-butenyl 4-diphosphate + H2O + Ferredoxin (oxidized form 4:2)  (cytosol)
   Genes: WP_076470556.1

10. Phosphopantothenate-cysteine ligase, EC 6.3.2.5
   D-4'-Phosphopantothenate + CTP + L-Cysteine -> N-((R)-4-Phosphopantothenoyl)-L-cysteine + CDP + H+ + Phosphate  (cytosol)
   Genes: WP_076472879.1

Subsystem: Vitamins and Cofactor Biosynthesis